Receptor: RTN4RL1
Organism: Canis lupus familiaris

Ligands in cell-cell communication lists:
- ADGRB1: listed by ConnectomeDB2025; inferred from the human pair; PMID 30477585
- OMG: listed by ConnectomeDB2025; inferred from the human pair; PMID 12068310
- RTN4: listed by ConnectomeDB2025; inferred from the human pair; PMID 22133682